Organism: Glycine max
Source: SoyCyc table of 20230103 (computationally predicted pathway/genome database)

Reactions in order:
1. glycerone phosphate + NADH + H+ => sn-glycerol 3-phosphate + NAD+ (EC 1.1.1.8)
   enzyme: glycerol 3-phosphate dehydrogenase, encoded by Glyma.02G186600, Glyma.02G218700, Glyma.12G011200, Glyma.12G111600, Glyma.10G107100, Glyma.11G148900, Glyma.05G114350, Glyma.05G114400, Glyma.03G133800, Glyma.19G136100, Glyma.19G079400, Glyma.19G053500
   follows step 2
2. an electron-transfer quinone + sn-glycerol 3-phosphate [in] => an electron-transfer quinol + glycerone phosphate [in] (EC 1.1.5.3; location: inner membrane (sensu Gram-negative Bacteria))
   enzyme: glycerol-3-phosphate dehydrogenase, encoded by Glyma.20G183100, Glyma.02G165500, Glyma.10G207700

Genes (15): Glyma.02G186600, Glyma.02G218700, Glyma.12G011200, Glyma.12G111600, Glyma.10G107100, Glyma.11G148900, Glyma.05G114350, Glyma.05G114400, Glyma.03G133800, Glyma.19G136100, Glyma.19G079400, Glyma.19G053500, Glyma.20G183100, Glyma.02G165500, Glyma.10G207700

Pathway name: glycerol-3-phosphate shuttle

Identifier: PWY-6118
Synonyms: G3P shuttle; glycerol-3-P shuttle
Pathway class: Other
Linked pathways: glycerone phosphate -> glycolysis I (from glucose 6-phosphate)
Evidence in the reference record: computational, experimental
References: PMID 2719977

Summary (from the reference record of this pathway):
The rates of oxidation and reduction of NAD and NADH must be balanced for the continuation of both catabolism and anabolism. NADH, produced in the cytosol during glycolysis, need to be oxidized to NAD+. The net NADH oxidation process in the cell occurs primarily via mitochondrial respiration. However, NADH cannot traverse the inner mitochondrial membrane [PMID 16661409]. Therefore, cytosolic reducing equivalents must be transferred to the mitochondria through metabolite shuttles that operate between the two compartments. One such shuttle is the glycerol-3-phosphate shuttle (G3P shuttle). This shuttle involves the combined actions of a cytoplasmic glycerol-3-phosphate dehydrogenase (NAD+) (EC 1.1.1.8) and a FAD-dependent mitochondrial glycerol-3-phosphate dehydrogenase (EC 1.1.5.3). The cytosolic enzyme consumes NADH during the conversion of dihydroxyacetone phosphate to sn-glycerol-3-phosphate, which can pass through the permeable mitochondrial outer membrane. sn-glycerol-3-phosphate is then reoxidized to dihydroxyacetone phosphate at the outer surface of the inner mitochondrial membrane by the mitochondrial FAD-dependent enzyme, which donates the electrons to the mitochondrial quinone pool. The dihydroxyacetone phosphate is subsequently channeled back to the cytosol. The shuttle operates in yeast, animals and plants [PMID 16415206].
